# granulocyte-macrophage colony-stimulating factor signaling pathway

Organism: Ictidomys tridecemlineatus
Source: Rat Genome Database Pathway Ontology annotations
Evidence codes: ISO sequence orthology

GM-CSF signaling, like the other hemopoietic cytokines, is involved in the production and activation of hemopoietic cells. The GM-CSF pathway acts on monocytes, macrophages and granulocytes and is also involved in the regulation of T and dendritic cell functions.

Genes annotated directly: ISO from PID (34):
Cish Csf2 Csf2ra Fos Gab2 Grb2 Hras Ikbkb Inpp5d Irf8 Jak2 LOC101954516 LOC101969747 Lyn Map2k1 Map2k2 Mapk1 Mapk3 Nras Osm Pik3ca Pik3r1 Pim1 Prkaca Prkacb
Ptpn11 Raf1 Shc1 Sos1 Stat1 Stat3 Stat5a Syk Ywhaz

Identifier: PW:0000970
Synonyms: GM-CSF signaling pathway
Parent terms: is a interleukin-3/interleukin-5/GM-CSF mediated signaling pathway
